Organism: Acidovorax temperans. Proteins placed by automatic annotation (unreviewed entries).

Sub-pathway: isocitrate from oxaloacetate
Step 1 of 2: citrate synthase (unknown stereospecificity) (EC 2.3.3.16); citrate (Si)-synthase (EC 2.3.3.1). Genes: gltA (RP29_09115, A0A0D7K948)
  oxaloacetate + acetyl-CoA + H2O = citrate + CoA + H(+) [RHEA:16845]
Step 2 of 2: aconitate hydratase (EC 4.2.1.3). Genes: acnA (RP29_06695, A0A0D7KAG2)
  citrate = D-threo-isocitrate [RHEA:10336]
Step 2 of 2: aconitate hydratase (EC 4.2.1.3); 2-methylisocitrate dehydratase (EC 4.2.1.99). Genes: RP29_09065 (A0A0D7KA57)
  citrate = D-threo-isocitrate [RHEA:10336]
  (2S,3R)-3-hydroxybutane-1,2,3-tricarboxylate = 2-methyl-cis-aconitate + H2O [RHEA:17941]

Sub-pathway: succinate from succinyl-CoA (ligase route)
Step 1 of 1: succinate--CoA ligase (ADP-forming) (EC 6.2.1.5); succinate--CoA ligase (GDP-forming) (EC 6.2.1.4). Genes: sucC (RP29_01390, A0A0D7KDN9), sucD (RP29_01385, A0A0D7KE26)
  succinate + ATP + CoA = succinyl-CoA + ADP + phosphate [RHEA:17661]
  GTP + succinate + CoA = succinyl-CoA + GDP + phosphate [RHEA:22120]

Sub-pathway: fumarate from succinate (eukaryal route)
Step 1 of 1: succinate dehydrogenase (EC 1.3.5.1). Genes: RP29_09100 (A0A0D7KA61)
  a quinone + succinate = fumarate + a quinol [RHEA:40523]

Sub-pathway: (S)-malate from fumarate
Step 1 of 1: fumarate hydratase (EC 4.2.1.2). Genes: fumC (RP29_19160, A0A0D7K737)
  (S)-malate = fumarate + H2O [RHEA:12460]

Not placed at a step:
Other members. Genes: RP29_09095 (A0A0D7KA40)

Pathway: tricarboxylic acid cycle (carbohydrate metabolism) in Acidovorax temperans.
